Urea cycle in Hapsidospora chrysogenum ATCC 11550

Class: Nitrogen metabolism. Proteins placed by automatic annotation (unreviewed entries).

Sub-pathway: L-ornithine and urea from L-arginine
Step 1 of 1: arginase (EC 3.5.3.1). Genes: ACRE_031360 (A0A086T9J7)
  L-arginine + H2O = urea + L-ornithine [RHEA:20569]
